Organism: Kosmotoga arenicorallina S304. Proteins placed by automatic annotation (unreviewed entries).

Sub-pathway: FAD from FMN
Step 1 of 1: FAD synthase (EC 2.7.7.2); riboflavin kinase (EC 2.7.1.26). Genes: AT15_01470 (A0A176K0N0)
  FMN + ATP + H(+) = FAD + diphosphate [RHEA:17237]
  riboflavin + ATP = FMN + ADP + H(+) [RHEA:14357]

Pathway: FAD biosynthesis (cofactor biosynthesis) in Kosmotoga arenicorallina S304.
